# Streptomycin biosynthesis - Thalassospira xiamenensis
KEGG pathway txi00521
Organism: Thalassospira xiamenensis (Prokaryotes > Bacteria > Alphaproteobacteria > Thalassospira)
Genes are placed on KEGG's reference pathway by orthology. The organism may not use every step.
Class: Metabolism > Biosynthesis of other secondary metabolites

[dTDP-L-Rha biosynthesis, Glc-1P => dTDP-L-Rha (module M00793, complete in this genome)]
(1) D-Glucose 1-phosphate => dTDP-glucose. dTTP + D-Glucose 1-phosphate <=> Diphosphate + dTDP-glucose (R02328, EC 2.7.7.24). Catalysed by glucose-1-phosphate thymidylyltransferase: TH3_12470.
(2) dTDP-glucose => dTDP-4-oxo-6-deoxy-D-glucose. dTDP-glucose <=> dTDP-4-oxo-6-deoxy-D-glucose + H2O (R06513, EC 4.2.1.46). Catalysed by dTDP-glucose 4,6-dehydratase: TH3_12480.
(3) dTDP-4-oxo-6-deoxy-D-glucose <=> dTDP-4-dehydro-beta-L-rhamnose (R06514, EC 5.1.3.13). Catalysed by dTDP-4-dehydrorhamnose 3,5-epimerase: TH3_08725, TH3_12465.
(4) dTDP-4-dehydro-beta-L-rhamnose => dTDP-L-rhamnose. dTDP-L-rhamnose + NADP+ <=> dTDP-4-dehydro-beta-L-rhamnose + NADPH + H+ (R02777, EC 1.1.1.133). Catalysed by dTDP-4-dehydrorhamnose reductase: TH3_12475.

[Further reactions]
* 1D-myo-Inositol 3-phosphate => myo-Inositol. 1D-myo-Inositol 3-phosphate + H2O <=> myo-Inositol + Orthophosphate (R01187, EC 3.1.3.25). Catalysed by myo-inositol-1(or 4)-monophosphatase: TH3_04675, TH3_07065.
* myo-Inositol => 2,4,6/3,5-Pentahydroxycyclohexanone. myo-Inositol + NAD+ <=> 2,4,6/3,5-Pentahydroxycyclohexanone + NADH + H+ (R01183, EC 1.1.1.18). Catalysed by myo-inositol 2-dehydrogenase / D-chiro-inositol 1-dehydrogenase: TH3_14075.
* D-Glucose => D-Glucose 6-phosphate. ATP + D-Glucose <=> ADP + D-Glucose 6-phosphate (R00299, EC 2.7.1.2). Catalysed by glucokinase: glk (TH3_05750).

[Modules complete in this genome]
* dTDP-L-Rha biosynthesis, Glc-1P => dTDP-L-Rha (M00793)
